A KEGG organism pathway
Organism: Lactococcus petauri (Prokaryotes > Bacteria > Bacilli > Lactococcus)
Derived from the reference map by orthology, which does not show that the pathway is active here.
Only part of this genome's gene assignments is listed here.

Genes
cysE (lgb_01670): Serine acetyltransferase [K00640; EC 2.3.1.30]
wecA (lgb_00402): Undecaprenyl-phosphate alpha-N-acetylglucosaminyl 1-phosphate transferase [K02851; EC 2.7.8.33, 2.7.8.35]
icaA (lgb_00949): poly-beta-1,6-N-acetyl-D-glucosamine synthase [K11936; EC 2.4.1.-]

Name of this pathway: Exopolysaccharide biosynthesis - Lactococcus petauri
KEGG pathway lpet00543
Class: Metabolism > Glycan biosynthesis and metabolism

Extracellular polysaccharides or exopolysaccharides (EPS) are diverse macromolecules synthesized by microorganisms and secreted into the surrounding environment. Major parts of biofilms for bacterial communities are formed by exopolysaccharides, such as colonic acid, alginate, Psl polysaccharide, poly-N-acetyl-glucosamine and vibrio polysaccharide. Other examples of EPSs include amylovoran and stewartan in plant-pathogenic bacteria, as well as industrially used xanthan.
